A KEGG organism pathway
Organism: Candidatus Mycalebacterium zealandia (Prokaryotes > Bacteria > Thermodesulfobacteriota > Mycalebacterium)
Derived from the reference map by orthology, which does not show that the pathway is active here.
Only part of this genome's gene assignments is listed here.

Reaction sequence 1 (genes listed for only part of it)
Step 1: Pantothenate => D-4'-Phosphopantothenate. Reaction R03018.
Step 2: D-4'-Phosphopantothenate => (R)-4'-Phosphopantothenoyl-L-cysteine. CTP + D-4'-Phosphopantothenate + L-Cysteine <=> CMP + Diphosphate + (R)-4'-Phosphopantothenoyl-L-cysteine (R04231, EC 6.3.2.5). Catalysed by phosphopantothenoylcysteine decarboxylase / phosphopantothenate---cysteine ligase: coaBC (GKS04_01855).
Step 3: (R)-4'-Phosphopantothenoyl-L-cysteine => Pantetheine 4'-phosphate. (R)-4'-Phosphopantothenoyl-L-cysteine <=> Pantetheine 4'-phosphate + CO2 (R03269, EC 4.1.1.36). Catalysed by phosphopantothenoylcysteine decarboxylase / phosphopantothenate---cysteine ligase: coaBC.
Step 4: Pantetheine 4'-phosphate <=> Dephospho-CoA. ATP + Pantetheine 4'-phosphate <=> Diphosphate + Dephospho-CoA (R03035, EC 2.7.7.3). Catalysed by pantetheine-phosphate adenylyltransferase: coaD (GKS04_04745).
Step 5: Dephospho-CoA => CoA. Reaction R00130.

Further reactions
* 3-Methyl-2-oxobutanoic acid => 2-Dehydropantoate. 5,10-Methylenetetrahydrofolate + 3-Methyl-2-oxobutanoic acid + H2O <=> Tetrahydrofolate + 2-Dehydropantoate (R01226, EC 2.1.2.11). Catalysed by 3-methyl-2-oxobutanoate hydroxymethyltransferase: panB (GKS04_05815).
* L-Aspartate => beta-Alanine. L-Aspartate <=> beta-Alanine + CO2 (R00489, EC 4.1.1.11). Catalysed by aspartate 1-decarboxylase: GKS04_05805.
* Pyruvate => (S)-2-Acetolactate. (S)-2-Acetolactate + CO2 <=> 2 Pyruvate (R00226, EC 2.2.1.6). Catalysed by acetolactate synthase I/II/III large subunit: ilvB (GKS04_04930); acetolactate synthase I/III small subunit: ilvN (GKS04_04925).
* (S)-2-Acetolactate => (R)-2,3-Dihydroxy-3-methylbutanoate. (R)-2,3-Dihydroxy-3-methylbutanoate + NADP+ <=> (S)-2-Acetolactate + NADPH + H+ (R04439, EC 1.1.1.86). Catalysed by ketol-acid reductoisomerase: ilvC (GKS04_04920).
* (R)-2,3-Dihydroxy-3-methylbutanoate => 3-Methyl-2-oxobutanoic acid. (R)-2,3-Dihydroxy-3-methylbutanoate <=> 3-Methyl-2-oxobutanoic acid + H2O (R04441, EC 4.2.1.9). Catalysed by dihydroxy-acid dehydratase: ilvD (GKS04_01860).

Name of this pathway: Pantothenate and CoA biosynthesis - Candidatus Mycalebacterium zealandia
KEGG pathway mzl00770
Class: Metabolism > Metabolism of cofactors and vitamins

Modules complete in this genome
* Valine/isoleucine biosynthesis, pyruvate => valine / 2-oxobutanoate => isoleucine (M00019)
* Pantothenate biosynthesis, valine/L-aspartate => pantothenate (M00119)
* Coenzyme A biosynthesis, pantothenate => CoA (M00120)
